Tricarboxylic acid cycle in Methylobacterium phyllostachyos

Class: Carbohydrate metabolism. Proteins placed by automatic annotation (unreviewed entries).

Sub-pathway: succinate from succinyl-CoA (ligase route)
Step 1 of 1: succinate--CoA ligase (ADP-forming) (EC 6.2.1.5); succinate--CoA ligase (GDP-forming) (EC 6.2.1.4). Genes: sucD (SAMN05216360_112112, A0A1H0F448), sucD (SAMN05216360_11331, A0A1H0FPC4)
  succinate + ATP + CoA = succinyl-CoA + ADP + phosphate [RHEA:17661]
  GTP + succinate + CoA = succinyl-CoA + GDP + phosphate [RHEA:22120]
Step 1 of 1: succinate--CoA ligase (ADP-forming) (EC 6.2.1.5); succinate--CoA ligase (GDP-forming) (EC 6.2.1.4); malate--CoA ligase (EC 6.2.1.9). Genes: sucC (SAMN05216360_112111, A0A1H0F3X5), sucC (SAMN05216360_11332, A0A1H0FPF3)
  succinate + ATP + CoA = succinyl-CoA + ADP + phosphate [RHEA:17661]
  GTP + succinate + CoA = succinyl-CoA + GDP + phosphate [RHEA:22120]
  (S)-malate + ATP + CoA = (S)-malyl-CoA + ADP + phosphate [RHEA:26193]

Sub-pathway: fumarate from succinate (eukaryal route)
Step 1 of 1: succinate dehydrogenase (EC 1.3.5.1). Genes: SAMN05216360_102327 (A0A1G9TWN8), SAMN05216360_102328 (A0A1G9TWP1)
  a quinone + succinate = fumarate + a quinol [RHEA:40523]

Sub-pathway: (S)-malate from fumarate
Step 1 of 1: fumarate hydratase (EC 4.2.1.2). Genes: fumC (SAMN05216360_11199, A0A1H0E930)
  (S)-malate = fumarate + H2O [RHEA:12460]

Sub-pathway: oxaloacetate from (S)-malate (quinone route)
Step 1 of 1: malate dehydrogenase (quinone) (EC 1.1.5.4). Genes: mqo (SAMN05216360_102481, A0A1G9UBU3)
  (S)-malate + a quinone = a quinol + oxaloacetate [RHEA:46012]

Sub-pathway: isocitrate from oxaloacetate
Step 1 of 2: citrate synthase (unknown stereospecificity) (EC 2.3.3.16); citrate (Si)-synthase (EC 2.3.3.1). Genes: SAMN05216360_105176 (A0A1G9Y5A3)
  oxaloacetate + acetyl-CoA + H2O = citrate + CoA + H(+) [RHEA:16845]
Step 2 of 2: aconitate hydratase (EC 4.2.1.3); 2-methylisocitrate dehydratase (EC 4.2.1.99). Genes: SAMN05216360_112201 (A0A1H0FBP1)
  citrate = D-threo-isocitrate [RHEA:10336]
  (2S,3R)-3-hydroxybutane-1,2,3-tricarboxylate = 2-methyl-cis-aconitate + H2O [RHEA:17941]

Not placed at a step:
Other members. Genes: SAMN05216360_102329 (A0A1G9TWV8)
